Valine, leucine and isoleucine degradation in Microvirga flocculans ATCC BAA 817
Subsystem of EMBL GEMs Microvirga flocculans ATCC BAA 817, a genome-scale metabolic model of Microvirga flocculans ATCC BAA 817. It holds 6 reactions and 6 genes.
The model file names no subsystems; reactions are grouped by the subsystem or pathway that their identifiers have in BiGG, VMH, KEGG or MetaCyc, so a group may be only a fragment of its pathway.

1. 2 Methylprop 2 enoyl CoA  2 Methylbut 2 enoyl CoA (ECOAH9ir), EC 4.2.1.17
   H2O + Trans-2-Methylbut-2-enoyl-CoA <-> (S)-3-Hydroxy-2-methylbutyryl-CoA  (cytosol)
   Genes: WP_051435296.1

2. 3 hydroxyacyl CoA dehydrogenase  2 Methylacetoacetyl CoA (HACD9), EC 1.1.1.35
   Nicotinamide adenine dinucleotide + (S)-3-Hydroxy-2-methylbutyryl-CoA <-> H+ + Nicotinamide adenine dinucleotide - reduced + 2-Methyl-3-acetoacetyl-CoA  (cytosol)

3. 2-Methylacetyl-CoA thiolase (MACCOAT), EC 2.3.1.9
   Coenzyme A + 2-Methyl-3-acetoacetyl-CoA -> Acetyl-CoA + Propanoyl-CoA  (cytosol)
   Genes: WP_027316268.1

4. 2-oxoisovalerate dehydrogenase (acylating; 4-methyl-2-oxopentaoate) (OIVD1r), EC 1.2.1.25
   4-Methyl-2-oxopentanoate + Coenzyme A + Nicotinamide adenine dinucleotide -> CO2 + Nicotinamide adenine dinucleotide - reduced + Isovaleryl-CoA  (cytosol)
   Genes: WP_027315744.1 and WP_027315745.1 and WP_027315746.1 and WP_027315747.1

5. 2-oxoisovalerate dehydrogenase (acylating; 3-methyl-2-oxobutanoate) (OIVD2), EC 1.2.1.25
   3-Methyl-2-oxobutanoate + Coenzyme A + Nicotinamide adenine dinucleotide -> CO2 + Nicotinamide adenine dinucleotide - reduced + Isobutyryl-CoA  (cytosol)
   Genes: WP_027315744.1 and WP_027315745.1 and WP_027315746.1 and WP_027315747.1

6. 2-oxoisovalerate dehydrogenase (acylating; 3-methyl-2-oxopentanoate) (OIVD3), EC 1.2.1.25
   (S)-3-Methyl-2-oxopentanoate + Coenzyme A + Nicotinamide adenine dinucleotide -> CO2 + Nicotinamide adenine dinucleotide - reduced + 2-Methylbutanoyl-CoA  (cytosol)
   Genes: WP_027315744.1 and WP_027315745.1 and WP_027315746.1 and WP_027315747.1